Pathway: Starch and sucrose metabolism - Trichomycterus rosablanca
KEGG pathway trn00500
Organism: Trichomycterus rosablanca (Eukaryotes > Animals > Fishes > Siluriformes)
The steps and any description are KEGG's general ones. This genome's genes are matched to them by orthology.
Class: Metabolism > Carbohydrate metabolism

Glycogen biosynthesis, glucose-1P => glycogen/starch (module M00854, complete in this genome):
(1) D-Glucose 1-phosphate => UDP-glucose. UTP + D-Glucose 1-phosphate <=> Diphosphate + UDP-glucose (R00289, EC 2.7.7.9). Catalysed by UTP--glucose-1-phosphate uridylyltransferase: ugp2b (134325097), ugp2a (134328745).
(2) UDP-glucose => Amylose. UDP-glucose + Amylose <=> UDP + Amylose (R00292, EC 2.4.1.11). Catalysed by glycogen synthase: gys2 (134314919), gys1 (134335876); glycogenin: gyg1b (134309807), gyg2 (134328597), gyg1a (134334161).
(3) From the substrate of step 1: D-Glucose 1-phosphate => ADP-glucose. Reaction R00948. No gene is listed for this step.
(4) ADP-glucose => Amylose. Reaction R02421. No gene is listed for this step.
(5) Amylose <=> Starch (R02110, EC 2.4.1.18). Catalysed by 1,4-alpha-glucan branching enzyme: gbe1b (134334195).

Glycogen degradation, glycogen => glucose-6P (module M00855, complete in this genome):
(1) Starch => D-Glucose 1-phosphate. Starch + Orthophosphate <=> Amylose + D-Glucose 1-phosphate (R02111, EC 2.4.1.1). Catalysed by glycogen phosphorylase: pygmb (134312399), pygl (134314849), pygb (134324926), pygma (134330931); glycogen debranching enzyme: 134310906, agla (134334182).
(2) D-Glucose 1-phosphate <=> D-Glucose 6-phosphate (R08639, EC 5.4.2.2). Catalysed by phosphoglucomutase: 134312104, pgm1 (134317243).

Further reactions:
D-Glucose => D-Glucose 6-phosphate. ATP + D-Glucose <=> ADP + D-Glucose 6-phosphate (R00299, EC 2.7.1.1, 2.7.1.2). Catalysed by hexokinase: 134307771, hkdc1 (134315254), hk2 (134335670); glucokinase: gck (134318454).
D-Glucose 6-phosphate => D-Glucose. D-Glucose 6-phosphate + H2O <=> D-Glucose + Orthophosphate (R00303, EC 3.1.3.9). Catalysed by glucose-6-phosphatase: g6pc1a.2 (134321107), g6pc1a.1 (134321109), g6pc3 (134321771).
alpha,alpha-Trehalose => D-Glucose. alpha,alpha-Trehalose + H2O <=> 2 D-Glucose (R00010, EC 3.2.1.28). Catalysed by alpha,alpha-trehalase: treh (134323105).
D-Glucose 6-phosphate <=> D-Fructose 6-phosphate (R00771, EC 5.3.1.9). Catalysed by glucose-6-phosphate isomerase: gpia (134310034), gpib (134323373).
D-Glucose 1-phosphate => alpha-D-Glucose 1,6-bisphosphate. 3-Phospho-D-glyceroyl phosphate + D-Glucose 1-phosphate <=> 3-Phospho-D-glycerate + alpha-D-Glucose 1,6-bisphosphate (R01660, EC 2.7.1.106). Catalysed by glucose-1,6-bisphosphate synthase: pgm2l1 (134334394).
Cellobiose => D-Glucose. Cellobiose + H2O <=> 2 D-Glucose (R00306, EC 3.2.1.21). Catalysed by beta-glucosidase: gba3 (134311538).
Cellodextrin => Cellobiose + D-Glucose. Cellodextrin + (n-2) H2O <=> (n-2) D-Glucose + Cellobiose (R02887, EC 3.2.1.21). Catalysed by beta-glucosidase: gba3.
Starch => D-Glucose. Starch + H2O <=> D-Glucose + Starch (R01790, EC 3.2.1.3). Catalysed by maltase-glucoamylase: si (134322994).
Starch <=> Dextrin + Maltose (R02112, EC 3.2.1.1). Catalysed by alpha-amylase: amy2a (134302922).
Maltose => D-Glucose. Maltose + H2O <=> 2 D-Glucose (R00028, EC 3.2.1.20). Catalysed by maltase-glucoamylase: si; lysosomal alpha-glucosidase: gaa2 (134328551), gaa (134336000); neutral alpha-glucosidase C: ganc (134325242).
Dextrin => D-Glucose. Dextrin + H2O <=> D-Glucose + Dextrin (R01791, EC 3.2.1.3). Catalysed by maltase-glucoamylase: si.
Maltodextrin => Maltose. Maltodextrin + H2O <=> Maltose (R11262, EC 3.2.1.1). Catalysed by alpha-amylase: amy2a.
UDP-glucose => D-Glucose 1-phosphate. UDP-glucose + H2O <=> UMP + D-Glucose 1-phosphate (R00287, EC 3.6.1.9). Catalysed by ectonucleotide pyrophosphatase/phosphodiesterase family member 1/3: 134319289, enpp1 (134320547).
Sucrose => D-Glucose + D-Fructose. Sucrose + H2O <=> D-Fructose + D-Glucose (R00801, EC 3.2.1.20). Catalysed by maltase-glucoamylase: si; lysosomal alpha-glucosidase: gaa2, gaa; neutral alpha-glucosidase C: ganc.
D-Fructose => D-Fructose 6-phosphate. ATP + D-Fructose <=> ADP + D-Fructose 6-phosphate (R00760, EC 2.7.1.1). Catalysed by hexokinase: 134307771, hkdc1, hk2.
beta-D-Glucoside => D-Glucose. beta-D-Glucoside + H2O <=> D-Glucose + ROH (R03527, EC 3.2.1.21). Catalysed by beta-glucosidase: gba3.

Other genes on the map:
pgm2 (134326104): phosphoglucomutase / phosphopentomutase [K15779; EC 5.4.2.2, 5.4.2.7]

Modules complete in this genome:
Glycogen degradation, glycogen => glucose-6P (M00855)
Glycogen biosynthesis, glucose-1P => glycogen/starch (M00854)
